# RNA biosynthesis > RNA polymerase II-dependent transcription > transcription initiation > TFIIh basal transcription factor complex

Organism: Dioscorea dumetorum
Source: MapMan bin assignment (PLAZA 5.0)

RNA biosynthesis > RNA polymerase II-dependent transcription > transcription initiation > TFIIh basal transcription factor complex > core module (12):
- DDU430G0063
- DDU170G0003
- DDU689G0386
- DDU735G0010
- DDU374G0012
- DDU469G0434
- DDU049G0163
- DDU917G0008
- DDU272G0273
- DDU002G0011
- DDU744G0007
- DDU914G0233

RNA biosynthesis > RNA polymerase II-dependent transcription > transcription initiation > TFIIh basal transcription factor complex > CAK kinase module (6):
- DDU256G0795
- DDU243G0015
- DDU009G0059
- DDU454G0030
- DDU272G0552
- DDU739G0340

Identifier: 15.3.3.5
Parent bin: RNA biosynthesis > RNA polymerase II-dependent transcription > transcription initiation
Child terms with annotated genes: RNA biosynthesis > RNA polymerase II-dependent transcription > transcription initiation > TFIIh basal transcription factor complex > core module (12); RNA biosynthesis > RNA polymerase II-dependent transcription > transcription initiation > TFIIh basal transcription factor complex > CAK kinase module (6)
